Organism: Mus musculus (translated from human by orthology)

Regulation collected from pathway and interaction resources:
- Ar (Androgen receptor) regulates transcription of [this gene product] [HTRIdb; PMID 20610535]
- Foxp3 (Forkhead box protein P3) regulates transcription of [this gene product] [HTRIdb; PMID 20554955]
- Binding partners, no direction known: Dipk1b [HPRD, SPIKE; PMID 16169070, 17145710]

Target: Rbms2
Identifier: Q8VC70
Protein name: RNA-binding motif, single-stranded-interacting protein 2